Planktothrix_mougeotii_NIVA-CYA_405_net_KBase_model (jackmeersman/ComputationalBiologyResearch): beta-Alanine metabolism
Organism: Planktothrix mougeotii
6 reactions and 11 genes.
The model file names no subsystems; reactions are grouped by the subsystem or pathway that their identifiers have in BiGG, VMH, KEGG or MetaCyc, so a group may be only a fragment of its pathway.

1. 3 Oxopropanoate NAD oxidoreductase decarboxylating CoA acetylating, EC 1.2.1.18, 1.2.1.27
   NAD + CoA + 3-Oxopropanoate <=> NADH + CO2 + Acetyl-CoA  (cytosol_0)
   Genes: kb|g.215939.CDS.2130

2. N-Acetyl-beta-alanine amidohydrolase, EC 3.5.1.21
   H2O + N-Acetyl-beta-alanine <=> Acetate + beta-Alanine  (cytosol_0)
   Genes: kb|g.215939.CDS.4249

3. 3 aminopropanal NAD oxidoreductase, EC 1.2.1.-, 1.2.1.19, 1.2.1.3
   NADH + 2 H+ + beta-Alanine <=> H2O + NAD + 3-Aminopropanal  (cytosol_0)
   Genes: kb|g.215939.CDS.3698

4. Pantoate beta alanine ligase AMP forming, EC 6.3.2.1
   ATP + beta-Alanine + Pantoate => PPi + AMP + 2 H+ + PAN  (cytosol_0)
   Genes: kb|g.215939.CDS.3189

5. beta alanyl CoA ammonia lyase acryloyl CoA forming, EC 4.3.1.6
   beta-Alanyl-CoA <=> NH3 + Acrylyl-CoA  (cytosol_0)
   Genes: kb|g.215939.CDS.847 or kb|g.215939.CDS.2888 or kb|g.215939.CDS.3768 or kb|g.215939.CDS.1298 or kb|g.215939.CDS.3760 or kb|g.215939.CDS.1350

6. L aspartate 1 carboxy lyase beta alanine forming, EC 4.1.1.11, 4.1.1.15
   L-Aspartate + H+ => CO2 + beta-Alanine  (cytosol_0)
   Genes: kb|g.215939.CDS.748